UDP-alpha-D-glucuronate biosynthesis in Cryomyces minteri

Class: Nucleotide-sugar biosynthesis. Proteins placed by automatic annotation (unreviewed entries).

Sub-pathway: UDP-alpha-D-glucuronate from UDP-alpha-D-glucose
Step 1 of 1: UDP-glucose 6-dehydrogenase (EC 1.1.1.22). Genes: B0A49_11899 (A0A4U0VRI2), B0A49_10706 (A0A4U0W5Q1), B0A49_07829 (A0A4U0WKC2)
  UDP-alpha-D-glucose + 2 NAD(+) + H2O = UDP-alpha-D-glucuronate + 2 NADH + 3 H(+) [RHEA:23596]
